Organism: Eubacterium ramulus ATCC 29099. Proteins placed by automatic annotation (unreviewed entries).

Sub-pathway: L-methionine from S-methyl-5-thio-alpha-D-ribose 1-phosphate
Step 1 of 6: S-methyl-5-thioribose-1-phosphate isomerase (EC 5.3.1.23). Genes: mtnA (HMPREF0373_01272, U2PTU8)
  5-(methylsulfanyl)-alpha-D-ribose 1-phosphate = 5-(methylsulfanyl)-D-ribulose 1-phosphate [RHEA:19989]

Pathway: L-methionine biosynthesis via salvage pathway (amino-acid biosynthesis) in Eubacterium ramulus ATCC 29099.
